Organism: Rhizoclosmatium globosum. Proteins placed by automatic annotation (unreviewed entries).

Sub-pathway: L-alpha-aminoadipate from 2-oxoglutarate
Step 3 of 5: homoaconitate hydratase (EC 4.2.1.36). Genes: BCR33DRAFT_723167 (A0A1Y2BFL6)
  (2R,3S)-homoisocitrate = cis-homoaconitate + H2O [RHEA:15485]

Sub-pathway: L-lysine from L-alpha-aminoadipate (fungal route)
Step 1 of 3: L-aminoadipate-semialdehyde dehydrogenase (EC 1.2.1.31); L-2-aminoadipate reductase (EC 1.2.1.95). Genes: BCR33DRAFT_665173 (A0A1Y2BGZ2), BCR33DRAFT_752976 (A0A1Y2CT98)
  (S)-2-amino-6-oxohexanoate + NADP(+) + H2O = L-2-aminoadipate + NADPH + 2 H(+) [RHEA:12304]
  (S)-2-amino-6-oxohexanoate + AMP + diphosphate + NADP(+) = L-2-aminoadipate + NADPH + ATP + H(+) [RHEA:46936]
  (S)-2-amino-6-oxohexanoate + NAD(+) + H2O = L-2-aminoadipate + NADH + 2 H(+) [RHEA:12308]
Step 3 of 3: saccharopine dehydrogenase (NAD(+), L-lysine-forming) (EC 1.5.1.7). Genes: BCR33DRAFT_757557 (A0A1Y2CNR2)
  L-saccharopine + NAD(+) + H2O = L-lysine + 2-oxoglutarate + NADH + H(+) [RHEA:12440]

Pathway: L-lysine biosynthesis via AAA pathway (amino-acid biosynthesis) in Rhizoclosmatium globosum.
